MapMan bin: Protein homeostasis > ubiquitin-proteasome system > membrane-associated protein degradation > ER-associated protein degradation (ERAD) > substrate processing > E4 multiubiquitination enzyme (UFD2)
Species: Aegilops tauschii
Database: MapMan bin assignment (PLAZA 5.0)
Identifier: 19.2.4.2.3.1
Parent bin: Protein homeostasis > ubiquitin-proteasome system > membrane-associated protein degradation > ER-associated protein degradation (ERAD) > substrate processing

Genes assigned to this bin (1):
- AET7Gv21171500
